Triacylglycerol biosynthesis in Gossypium davidsonii

Class: Glycerolipid metabolism. Proteins placed by automatic annotation (unreviewed entries).

Member: diacylglycerol O-acyltransferase (EC 2.3.1.20). Genes: Godav_002922 (A0A7J8SXQ1)
  an acyl-CoA + a 1,2-diacyl-sn-glycerol = a triacyl-sn-glycerol + CoA [RHEA:10868]
Member: diacylglycerol O-acyltransferase (EC 2.3.1.20); long-chain-alcohol O-fatty-acyltransferase (EC 2.3.1.75). Genes: Godav_017743 (A0A7J8QUF1), Godav_017744 (A0A7J8QVK9), Godav_011530 (A0A7J8RAT9), Godav_014482 (A0A7J8RJZ9), Godav_014484 (A0A7J8RLD3), Godav_001108 (A0A7J8T1W0), Godav_001513 (A0A7J8T371), Godav_025362 (A0A7J8THB9), Godav_024681 (A0A7J8TJT2)
  an acyl-CoA + a 1,2-diacyl-sn-glycerol = a triacyl-sn-glycerol + CoA [RHEA:10868]
  a long chain fatty alcohol + a fatty acyl-CoA = a long-chain alcohol wax ester + CoA [RHEA:38443]
